A KEGG organism pathway
Organism: Rhodoferax saidenbachensis (Prokaryotes > Bacteria > Betaproteobacteria > Rhodoferax)
Genes are placed on KEGG's reference pathway by orthology. The organism may not use every step.
Only part of this genome's gene assignments is listed here.

[Reaction sequence 1 (genes listed for only part of it)]
1) Sedoheptulose 7-phosphate <=> D-glycero-beta-D-manno-Heptose 7-phosphate (R05645, EC 5.3.1.28). Catalysed by D-sedoheptulose 7-phosphate isomerase: RS694_01880, RS694_02920.
2) D-glycero-beta-D-manno-Heptose 7-phosphate => D-glycero-beta-D-manno-Heptose 1,7-bisphosphate. ATP + D-glycero-beta-D-manno-Heptose 7-phosphate <=> ADP + D-glycero-beta-D-manno-Heptose 1,7-bisphosphate (R05646, EC 2.7.1.167). Catalysed by D-glycero-beta-D-manno-heptose-7-phosphate kinase: RS694_06655.
3) D-glycero-beta-D-manno-Heptose 1,7-bisphosphate => D-glycero-beta-D-manno-Heptose 1-phosphate. Reaction R05647.
4) D-glycero-beta-D-manno-Heptose 1-phosphate => ADP-D-glycero-beta-D-manno-heptose. ATP + D-glycero-beta-D-manno-Heptose 1-phosphate <=> Diphosphate + ADP-D-glycero-beta-D-manno-heptose (R05644, EC 2.7.7.70). Catalysed by D-glycero-beta-D-manno-heptose 1-phosphate adenylyltransferase: RS694_19330.
5) ADP-D-glycero-beta-D-manno-heptose => ADP-L-glycero-beta-D-manno-heptose. Reaction R05176.

[Further reactions]
- 3-Deoxy-D-manno-octulosonate 8-phosphate => 3-Deoxy-D-manno-octulosonate. 3-Deoxy-D-manno-octulosonate 8-phosphate + H2O <=> 3-Deoxy-D-manno-octulosonate + Orthophosphate (R03350, EC 3.1.3.45). Catalysed by 3-deoxy-D-manno-octulosonate 8-phosphate phosphatase (KDO 8-P phosphatase): RS694_20145.
- Sedoheptulose 7-phosphate <=> D-glycero-alpha-D-manno-Heptose 7-phosphate (R09769, EC 5.3.1.28). Catalysed by D-sedoheptulose 7-phosphate isomerase: RS694_01880, RS694_02920.
- D-Mannose 1-phosphate <=> GDP-mannose. GTP + D-Mannose 1-phosphate <=> Diphosphate + GDP-mannose (R00885, EC 2.7.7.13). Catalysed by mannose-1-phosphate guanylyltransferase / mannose-6-phosphate isomerase: RS694_17800.

The pathway described above: O-Antigen nucleotide sugar biosynthesis - Rhodoferax saidenbachensis
KEGG pathway rsb00541
Class: Metabolism > Glycan biosynthesis and metabolism

[Modules complete in this genome]
- CMP-KDO biosynthesis, ribulose-5P => CMP-KDO (M00063)
- ADP-LDmanHep biosynthesis, sedoheptulose-7P => ADP-LDmanHep (M00064)
